Carbohydrate-active enzymes of one genome, by CAZy family (locus or protein name [GenBank protein]).
Glycoside Hydrolases (GH) in 49 proteins; GlycosylTransferases (GT) in 34 proteins; Polysaccharide Lyases (PL) in 5 proteins; Carbohydrate Esterases (CE) in 3 proteins; Carbohydrate-Binding Modules (CBM) in 14 proteins

GH1
  PARC_a1601 (BglB) [ATC86202.1]
  PARC_a1650 (BglB) [ATC86239.1]
GH2
  PARC_a3210 (LacZ) [ATC87620.1]
GH3
  PARC_b0035 (NagZ) [ATC88291.1]
  PARC_a1653 (BglX) [ATC86242.1]
  PARC_a1603 (BglX) [ATC86203.1]
GH5+CBM5
  PARC_b0695 [ATC88864.1]
GH8
  PARC_a2888 [ATC87328.1]
GH13
  PARC_b0312 [ATC88533.1]
  PARC_b0579 [ATC88762.1]
  PARC_a2297 (NplT) [ATC86799.1]
  PARC_a2298 (NplT) [ATC86800.1]
  PARC_a2301 (MalZ) [ATC86803.1]
GH15
  PARC_a2295 [ATC86797.1]
GH16
  PARC_a2161 [ATC86683.1]
GH23
  PARC_b0368 (MltC) [ATC88580.1]
  PARC_a3131 [ATC87549.1]
  PARC_a0015 (SlT) [ATC84803.1]
GH23+CBM50+CBM50
  PARC_a3612 (MltD) [ATC87954.1]
GH23+CBM50+CBM50+CBM50
  PARC_a2601 (MltD) [ATC87071.1]
GH32+CBM38+GH32
  PARC_a0522 (SacA) [ATC85246.1]
GH36
  PARC_a1715 [ATC86297.1]
  PARC_a0217 (RafA) [ATC84980.1]
GH50
  PARC_a2152 [ATC86675.1]
  PARC_a2212 [ATC86723.1]
  PARC_a2177 [ATC86695.1]
GH63
  PARC_a3476 [ATC87839.1]
GH73
  PARC_a1064 (FlgJ) [ATC85723.1]
GH77
  PARC_b0668 (MalQ) [ATC88843.1]
GH86
  PARC_a2193 [ATC86708.1]
  PARC_a2201 [ATC86714.1]
GH97
  PARC_a3749 (MalZ) [ATC88079.1]
  PARC_a1720 (MalZ) [ATC86301.1]
GH103
  PARC_b0768 (MltB) [ATC88930.1]
GH117
  PARC_a2173 [ATC86692.1]
  PARC_a2158 [ATC86681.1]
GH166+CE21
  PARC_a3028 [ATC87453.1]
GH171
  PARC_a3331 [ATC87723.1]
GH186
  PARC_a0097 (MdoG) [ATC84874.1]
  PARC_b0275 (MdoG) [ATC88500.1]
GHnc
  PARC_a1644 (BaX) [ATC86235.1]
  PARC_a2833 [ATC87281.1]
  PARC_a2707 (RlpA) [ATC87164.1]
  PARC_a2426 [ATC86916.1]
GT1
  PARC_a0406 (fragment) [ATC85146.1]
GT2
  PARC_a2885 (BcsA) [ATC87326.1]
  PARC_b0624 [ATC88804.1]
  PARC_a0563 [ATC85284.1]
  PARC_a0562 [ATC85283.1]
  PARC_a0582 (MigA) [ATC85301.1]
  PARC_a0096 (MdoH) [ATC84873.1]
GT4
  PARC_a3119 (fragment) [ATC87538.1]
  PARC_a3035 [ATC87458.1]
  PARC_a3117 (fragment) [ATC87536.1]
  PARC_a3118 (fragment) [ATC87537.1]
  PARC_a2406 [ATC86899.1]
  PARC_a2398 [ATC86893.1]
  PARC_a0583 [ATC85302.1]
  PARC_a0559 [ATC85280.1]
  PARC_a2407 (fragment) [ATC86900.1]
  PARC_a0580 [ATC85299.1]
GT5
  PARC_b0674 (GlgA) [ATC88848.1]
GT9
  PARC_a3446 (WaaF) [ATC87816.1]
  PARC_a3115 (OpsX) [ATC87534.1]
GT19
  PARC_a1262 (LpxB) [ATC85899.1]
GT26
  PARC_a2396 (TagA) [ATC86891.1]
GT28
  PARC_a0736 (MurG) [ATC85440.1]
GT30
  PARC_a3124 (KdtA) [ATC87543.1]
GT35
  PARC_b0671 (GlgP) [ATC88846.1]
GT51
  PARC_a3008 (MrcB) [ATC87434.1]
  PARC_a0419 (MrcA) [ATC85158.1]
  PARC_a2180 (PbpC) [ATC86697.1]
GT81
  PARC_b0578 [ATC88761.1]
GT84+GH189+GH94
  PARC_a1736 [ATC86315.1]
GT119
  PARC_a0735 (FtsW) [ATC85439.1]
  PARC_a2706 (RodA) [ATC87163.1]
GT122
  PARC_a0581 [ATC85300.1]
GTnc
  PARC_b0356 [ATC88570.1]
PL6
  PARC_a2610 (AlgL) [ATC87080.1]
PL7
  PARC_a3223 (AlgL) [ATC87632.1]
PL17
  PARC_a2609 [ATC87079.1]
PL29
  PARC_a1989 [ATC86535.1]
CE4
  PARC_b0246 [ATC88477.1]
CE11
  PARC_a0743 (LpxC) [ATC85446.1]
CBM16+PL18
  PARC_a3384 [ATC87764.1]
CBM41+CBM48+GH13
  PARC_a3734 [ATC88064.1]
CBM48+GH13
  PARC_b0670 (TreX) [ATC88845.1]
  PARC_b0669 (GlgB) [ATC88844.1]
CBM50
  PARC_a3642 (AmiA) [ATC87981.1]
  PARC_a3049 (NlpD) [ATC87471.1]
  PARC_a0028 [ATC84815.1]
CBM73
  PARC_a0078 [ATC84858.1]
CBMnc
  PARC_a0182 [ATC84951.1]

Together, these records describe Pseudoalteromonas arctica A 37-1-2.